Organism: Catenulispora acidiphila DSM 44928. Proteins placed by automatic annotation (unreviewed entries).

Other members. Genes: efp (Caci_2393, C7PVR9)

Pathway: polypeptide chain elongation (protein biosynthesis) in Catenulispora acidiphila DSM 44928.
